Halomonas sp. A40-4

Carbohydrate-active enzymes of this genome, by CAZy family (locus or protein name [GenBank protein]).
Taxonomy ID: 2785909
Lineage: cellular organisms; Bacteria; Pseudomonadati; Pseudomonadota; Gammaproteobacteria; Oceanospirillales; Halomonadaceae; Halomonas; unclassified Halomonas
Glycoside Hydrolases (GH) in 18 proteins; GlycosylTransferases (GT) in 31 proteins; Carbohydrate Esterases (CE) in 3 proteins; Carbohydrate-Binding Modules (CBM) in 7 proteins

GH3 (1): IT895_08405 (NagZ) [QPL47758.1]
GH13 (2): IT895_07340 [QPL47557.1]; IT895_12780 [QPL45061.1]
GH23 (4): IT895_06345 (MltF) [QPL47382.1]; IT895_15380 (MltF) [QPL45533.1]; IT895_10080 [QPL44583.1]; IT895_11200 [QPL44781.1]
GH23+CBM50 (1): IT895_08850 [QPL47836.1]
GH24 (1): IT895_12440 [QPL45001.1]
GH73 (1): IT895_00315 (FlgJ) [QPL46312.1]
GH103 (2): IT895_07925 (MltB) [QPL47668.1]; IT895_05205 [QPL48057.1]
GH166+CE21 (1): IT895_00130 [QPL47994.1]
GH186 (1): IT895_13360 [QPL45171.1]
GHnc (3): IT895_16785 [QPL45795.1]; IT895_10710 (MltG) [QPL48138.1]; IT895_07930 [QPL47669.1]
GT2 (3): IT895_02675 [QPL46737.1]; IT895_00065 [QPL47993.1]; IT895_13365 (MdoH) [QPL45172.1]
GT4 (14): IT895_09730 [QPL47987.1]; IT895_06095 [QPL47340.1]; IT895_05450 [QPL47222.1]; IT895_01060 [QPL46451.1]; IT895_05445 [QPL47221.1]; IT895_03090 [QPL46810.1]; IT895_05425 [QPL47217.1]; IT895_05455 [QPL47223.1]; IT895_00105 (PelF) [QPL46279.1]; IT895_10295 [QPL44621.1]; IT895_13390 [QPL45177.1]; IT895_00070 [QPL46272.1]; IT895_00060 [QPL46271.1]; IT895_10265 [QPL44617.1]
GT8 (1): IT895_05495 [QPL47231.1]
GT9 (2): IT895_00045 (WaaF) [QPL46269.1]; IT895_00085 [QPL46275.1]
GT19 (1): IT895_02570 (LpxB) [QPL46717.1]
GT25+GH16 (1): IT895_04845 [QPL47117.1]
GT28 (1): IT895_10895 (MurG) [QPL48142.1]
GT30 (1): IT895_00095 (WaaA) [QPL46277.1]
GT51 (2): IT895_03350 [QPL46860.1]; IT895_14420 (MtgA) [QPL45366.1]
GT81 (1): IT895_06195 [QPL47357.1]
GT119 (2): IT895_07920 (RodA) [QPL47667.1]; IT895_10900 (FtsW) [QPL44726.1]
GT121 (1): IT895_05490 [QPL47230.1]
GTnc (1): IT895_04840 [QPL47116.1]
CE4 (1): IT895_15085 (PuuE) [QPL45485.1]
CE11 (1): IT895_10865 [QPL44721.1]
CBM35+CBM35+CBM35+CBM35+CBM35+CBM35+CBM6+CBM6+CBM6+CBM6 (1): IT895_17125 [QPL45858.1]
CBM50 (4): IT895_09445 [QPL47943.1]; IT895_11280 [QPL48147.1]; IT895_02950 [QPL48029.1]; IT895_14560 [QPL45392.1]